Organism: Streptomyces shenzhenensis. Proteins placed by automatic annotation (unreviewed entries).

Sub-pathway: L-homocysteine from S-adenosyl-L-homocysteine
Step 1 of 1: adenosylhomocysteinase (EC 3.13.2.1). Genes: ahcY (CTZ28_18415, A0A3M0I8M4)
  S-adenosyl-L-homocysteine + H2O = L-homocysteine + adenosine [RHEA:21708]

Pathway: L-homocysteine biosynthesis (amino-acid biosynthesis) in Streptomyces shenzhenensis.
